# WRKYIId-1 targets

Organism: Solanum lycopersicum
Source: PlantRegMap
Method: promoter scan with the factor's binding motif, no further support

Genes with the motif in their promoter (387):
Solyc11g005520.1, Solyc07g061930.1, Solyc08g065510.1, Solyc03g095180.2, Solyc01g103610.2, LAX3, Solyc07g053960.2, Solyc12g005170.1, Solyc06g019150.1, Solyc08g076010.2, Solyc10g062300.1, Solyc05g054660.1, Solyc01g099680.2, Solyc08g062330.2, Solyc10g076310.1, Solyc05g024500.2, Solyc04g053060.2, Solyc10g045060.1, Solyc12g056260.1, Solyc11g069210.1, Solyc06g060700.1, Solyc01g066400.1, Solyc10g062150.1, Solyc07g056600.1, Solyc03g117060.2,
Solyc10g049810.1, Solyc03g051730.1, Solyc02g005600.1, Solyc00g015760.1, Solyc04g007320.1, Solyc02g080920.1, ABCG16, Solyc12g006870.1, Solyc03g124030.2, Solyc06g016770.2, Solyc03g115280.1, Solyc01g100390.2, Solyc03g114890.2, Solyc03g071800.1, Solyc12g008640.1, LecRK, Solyc01g005110.2, Solyc04g025640.1, Solyc01g065780.1, Solyc03g065130.1, Solyc07g064640.2, Solyc12g062290.1, Solyc08g083330.2, Solyc03g081220.1, Solyc01g017930.1,
Solyc08g006680.2, Solyc11g044970.1, Solyc07g053070.1, Solyc08g061330.1, Solyc01g105940.2, Solyc03g013410.1, Solyc05g023930.1, Solyc09g056460.1, Solyc10g045690.1, Solyc09g011400.1, Solyc02g068820.1, Solyc12g006500.1, Solyc06g034030.2, Solyc07g007520.1, Solyc07g044830.2, Solyc06g009830.2, Solyc11g042620.1, Solyc00g085370.1, Solyc07g054980.1, Solyc02g078070.1, Solyc09g031870.2, Solyc05g006000.2, Solyc12g035410.1, Solyc04g079680.2, Solyc08g067410.1,
Solyc01g080590.2, Solyc04g025620.1, Solyc01g105950.2, Solyc09g014470.1, Solyc07g026630.1, Solyc11g040420.1, Solyc12g097080.1, Solyc01g018050.1, Solyc09g072810.2, Solyc01g080760.2, Solyc10g074600.1, Solyc03g117490.2, Solyc03g111340.2, MED20, RPL3, Solyc03g013570.1, Solyc04g011480.2, Solyc06g051430.2, Solyc03g120600.2, Solyc09g012020.1, Solyc03g033770.1, Solyc10g037920.1, Solyc11g039420.1, Solyc04g072280.2, Solyc02g091260.1,
Solyc03g093040.2, Solyc00g005490.1, Solyc11g011080.1, Solyc09g082290.2, Solyc01g111800.2, Solyc04g024700.2, Solyc01g065790.1, Solyc02g079730.2, Solyc02g070290.2, Solyc02g082870.2, Solyc10g018500.1, Solyc07g055390.1, Solyc01g089890.2, Solyc09g042410.1, Solyc04g050490.2, Solyc08g080180.1, Solyc03g065090.1, Solyc03g005220.2, Solyc08g076690.1, Solyc08g061400.1, Solyc04g071280.1, Solyc01g106400.2, Solyc09g007140.2, Solyc10g086380.1, Solyc05g013300.1,
Solyc10g086350.1, Solyc09g089810.1, EDS1, Solyc01g079690.2, Solyc09g059300.1, Solyc03g071790.1, Solyc10g081670.1, Solyc05g009760.1, Solyc09g089690.2, Solyc01g096980.1, Solyc05g007260.2, Solyc01g094860.2, Solyc07g052110.2, Solyc03g116030.2, Solyc04g015910.1, Solyc12g010140.1, Solyc11g066150.1, Solyc11g030380.1, Solyc09g065510.2, Solyc04g074160.1, Solyc03g006990.1, Solyc01g057030.1, Solyc01g017580.1, CCS, Solyc11g005220.1,
Solyc11g072590.1, Solyc01g095820.2, Solyc05g052980.2, Solyc01g105180.2, Solyc04g018080.2, Solyc01g111920.2, Solyc01g010450.1, Solyc01g081330.2, Solyc12g017840.1, Solyc06g007420.1, Solyc06g043340.1, Solyc03g081270.1, Solyc10g008720.2, Solyc04g064490.2, Solyc02g091960.2, Solyc02g069250.2, Solyc07g063680.2, Solyc01g005850.1, Solyc01g016910.1, Solyc05g016680.1, Solyc08g067390.2, Solyc02g088480.2, Solyc01g016880.1, Solyc01g097540.2, Solyc03g097630.2,
Solyc08g005810.1, Solyc07g042760.1, Solyc11g045470.1, Solyc01g009640.1, Solyc07g006680.1, Solyc12g010870.1, ERF-J1, Solyc12g005720.1, Solyc09g014560.1, Solyc03g005130.1, Solyc02g077230.2, Solyc04g072790.1, Solyc07g038110.1, Solyc02g067920.2, Solyc03g116780.2, Solyc04g072000.2, Solyc00g025520.1, Solyc06g082660.2, Solyc06g071150.2, Solyc10g018350.1, Solyc06g071230.2, Solyc01g014030.1, Solyc07g007200.2, Solyc09g018820.1, Solyc00g021490.1,
Solyc10g083110.1, Solyc10g050440.1, Solyc08g076000.2, Solyc01g049800.1, Solyc04g015210.2, Solyc07g017650.2, Solyc09g066340.1, Solyc03g116230.2, Solyc10g017860.1, Solyc06g005760.1, Solyc02g067780.2, SYR1, Solyc04g079470.2, Solyc09g075680.1, Solyc09g057750.1, Solyc08g048050.1, Solyc06g051920.2, Solyc08g041740.1, Solyc09g008820.2, Solyc09g089790.2, Solyc09g061310.2, Solyc03g083470.2, Solyc04g014270.2, SAP13, Solyc12g011100.1,
Solyc06g069320.2, Solyc02g091000.2, Solyc12g087860.1, Solyc11g005550.1, Solyc00g005100.1, Solyc12g013600.1, Solyc00g005160.1, Solyc05g009050.2, Solyc01g079150.2, RPL37, JJH1, Solyc11g061850.1, Solyc09g055580.1, Solyc03g114880.1, Solyc02g005000.1, Solyc11g017190.1, Solyc04g009930.1, PHO1a, Solyc03g095230.2, Solyc06g073590.2, Solyc01g009410.2, Solyc02g036270.2, Solyc05g051860.2, Solyc10g018840.1, Solyc01g058620.1,
Solyc04g078280.2, Solyc01g096990.2, Solyc07g066470.2, Solyc01g010190.2, Solyc01g016570.1, Solyc01g058650.2, Solyc12g019540.1, Solyc12g036050.1, Solyc06g010230.2, Solyc07g009510.1, Solyc07g018180.1, Solyc09g011670.2, Solyc10g055230.1, Solyc04g040090.2, Solyc00g324530.1, Solyc03g120630.2, Solyc02g077960.1, Solyc02g093120.2, Solyc11g072570.1, Solyc12g056610.1, Solyc12g010280.1, Solyc04g081570.2, Solyc08g080560.1, Solyc08g065740.1, Solyc01g005490.2,
Solyc09g018530.1, Solyc02g092900.1, Solyc06g063170.2, Solyc08g074930.1, Solyc04g077430.2, Solyc03g123780.2, Solyc01g091110.2, Solyc01g067390.2, Solyc07g006690.2, Solyc06g074300.2, Solyc05g007080.2, Solyc03g121190.2, Solyc06g043350.1, Solyc01g034140.1, Solyc01g017040.1, Solyc12g088040.1, GAL83, Solyc07g042650.1, Solyc01g108960.1, Solyc06g072650.1, Solyc11g073010.1, Solyc07g052720.2, Solyc06g007870.2, Solyc12g044370.1, Solyc03g096750.1,
Solyc02g033040.2, Solyc06g030570.2, Solyc10g012150.1, Solyc00g010540.1, Solyc04g080700.2, Solyc07g053340.2, Solyc07g047920.1, Solyc12g088020.1, Solyc09g016930.1, Solyc01g096700.2, Solyc07g049450.2, Solyc01g107590.2, Phyt5, Solyc02g077470.2, Solyc04g081540.2, Solyc02g032370.1, Solyc03g013560.1, Solyc01g020320.2, Solyc10g044750.1, Solyc06g083850.2, Solyc05g007790.2, Solyc09g092420.1, Solyc05g046000.2, CYP85A3, Solyc03g046240.1,
Solyc08g008570.1, Solyc10g006020.2, Solyc01g096930.2, Solyc04g026150.1, Solyc04g018240.1, Solyc05g007620.1, Solyc08g007050.1, Solyc03g094160.2, Solyc06g019140.1, Solyc02g093020.2, Solyc07g014740.2, Solyc00g007930.1, Solyc05g054840.2, Solyc09g014760.2, Solyc10g046910.1, Solyc09g057800.1, Solyc01g097220.1, Solyc08g014290.1, Solyc04g025780.1, Solyc10g052880.1, Solyc00g017750.1, Solyc01g028900.2, Solyc03g120110.2, Solyc07g032190.1, Solyc02g078170.1,
Solyc11g043210.1, Solyc10g044870.1, Solyc10g007850.2, Solyc01g103890.2, Solyc03g046470.2, Solyc01g021660.1, Solyc08g005120.2, Solyc03g058610.1, CPT4, Solyc04g050210.1, Solyc00g074830.1, ST1, Solyc07g065960.1, Solyc03g006220.2, Solyc04g025450.1, Solyc05g014560.2, Solyc00g094550.1, Solyc00g015770.1, Solyc01g097890.2, Solyc12g042290.1, Solyc03g065140.1, Solyc06g019160.1, Solyc04g050110.1, Solyc09g059330.1, Solyc03g113940.2,
Solyc06g048670.2, MLO, Solyc11g067340.1, Solyc01g104040.2, Solyc01g058040.1, Solyc02g071380.2, Solyc01g091610.1, Solyc04g008290.2, Solyc10g054730.1, AGO5, Solyc08g074820.1, Solyc05g012070.2

Transcription factor gene: Solyc08g006320.2
Product: WRKY transcription factor IId-1
